Organism: Oropetium thomaeum
Source: MapMan bin assignment (PLAZA 5.0)

Genes assigned to this bin (8):
Ot_Chr5_g03467, Ot_Chr7_g16536, Ot_Chr6_gn37013, Ot_Chr3_gn34389, Ot_Chr1_g19352, Ot_Chr4_gn35612, Ot_Chr4_g24545, Ot_Chr9_gn39574

MapMan bin: Vesicle trafficking > exocytic trafficking > exocytosis regulation > regulatory protein (SCAMP)
Identifier: 22.5.2.2
Parent bin: Vesicle trafficking > exocytic trafficking > exocytosis regulation
